A KEGG organism pathway
Organism: Mycobacteroides saopaulense (Prokaryotes > Bacteria > Actinomycetota > Mycobacteroides)
Derived from the reference map by orthology, which does not show that the pathway is active here.

## Reactions
* 2-Hydroxy-2,4-pentadienoate => 4-Hydroxy-2-oxopentanoate. 2-Hydroxy-2,4-pentadienoate + H2O <=> 4-Hydroxy-2-oxopentanoate (R02601, EC 4.2.1.80). Catalysed by 2-keto-4-pentenoate hydratase: MYCSP_02690.
* 4-Hydroxy-2-oxopentanoate => Pyruvate + Acetaldehyde. Acetaldehyde + Pyruvate <=> 4-Hydroxy-2-oxopentanoate (R00750, EC 4.1.3.39). Catalysed by 4-hydroxy 2-oxovalerate aldolase: MYCSP_02700.
* Acetaldehyde => Acetyl-CoA. Acetaldehyde + CoA + NAD+ <=> Acetyl-CoA + NADH + H+ (R00228, EC 1.2.1.10). Catalysed by acetaldehyde dehydrogenase: MYCSP_02695.

The pathway described above: Dioxin degradation - Mycobacteroides saopaulense
KEGG pathway msao00621
Class: Metabolism > Xenobiotics biodegradation and metabolism
